Neuroactive ligand signaling - Etheostoma spectabile (orangethroat darter)
KEGG pathway esp04082
Organism: Etheostoma spectabile (orangethroat darter) (Eukaryotes > Animals > Fishes > other Teleostei)
Genes are placed on KEGG's reference pathway by orthology. The organism may not use every step.
Class: Environmental Information Processing > Signaling molecules and interaction

Interactions and regulation (reference wiring, genes placed by orthology):
* L-Glutamate is linked to grm1b group (grm1b, grm1a, grm5b, grm5a), grm3 group (grm3, grm6b, grm7, grm8a, 116693719 [GRM8]), grin3a group (grin3a, grin3ba, grin1b, grin1a, grin2aa, grin2bb, grin2ba, grin2ca, grin2db, grin2da, 116671409 [GRIN2C]), gria1a group (gria1a, gria2b, gria3b, gria3a, gria4a, gria4b, 116701446 [GRIA2]), grik1 group (grik1, grik1a, grik3, grik4, grik5, 116693067 [GRIK5]) and slc1a3a group (slc1a3a, slc1a3, slc1a7a, 116689992 [SLC1A1], 116693165 [SLC1A1], 116689638 [SLC1A2]) (relation type not given).
* grm1b group activates 116689828 [GNAQ]/116704803 [GNAQ] and gnas/116688614 [GNAS].
* 116689828 [GNAQ]/116704803 [GNAQ] activates plcb2 group (plcb2, plcb3, plcb1l, plcb4b, 116705016 [PLCB]).
* plcb2 group is linked to prkcaa group (prkcaa, prkcab, prkcb, prkcg, 116705456 [PRKCB]) via Diacylglycerol.
* gnas/116688614 [GNAS] activates adcy1a group (adcy1a, adcy2a, adcy2b, adcy3a, adcy6a, adcy7, adcy8, adcy9b, adcy9a, 116699106 [ADCY1], 116686433 [ADCY3], 116706561 [ADCY3], 116684799 [ADCY5], 116698375 [ADCY5], 116692318 [ADCY6], si:dkey-206f10.1).
* adcy1a group is linked to prkacba/prkacbb/prkacaa via 3',5'-Cyclic AMP.
* grm3 group activates gnb5b group (gnb5b, gnb5a, gnai1, gnai3, gnao1b, gnb1b, gnb1a, gnb2, gnb3a, gnb3b, gng3, gng4, gng5, gng7, gng10, gngt1, gngt2b, gng13a, gng2, gng12a, gnb4, gng8, 116688038 [GNAI], 116688402 [GNAI], 116694650 [GNAI], 116694135 [GNAO], 116699814 [GNG5], si:dkey-204f11.64, si:ch211-286b5.5, 116703632 [GNG12]).
* gnb5b group inhibits adcy1a group.
* Calcium cation/Sodium cation is linked to grin3a group (relation type not given).
* Sodium cation is linked to gria1a group (relation type not given).
* L-Adrenaline/L-Noradrenaline is linked to adra1d group (adra1d, adra1b, adra1aa, adra1ab), adrb1 group (adrb1, adrb2a, 116686749 [ADRB2], 116700756 [ADRB2]), adra2a group (adra2a, adra2b, adra2c, adra2db, 116704980 [ADRA2A], 116685787 [ADRA2B], 116686383 [ADRA2C]) and slc6a2 (relation type not given).
* adra1d group activates gna11b group (gna11b, 116695435 [GNA11], 116689828 [GNAQ], 116704803 [GNAQ]).
* gna11b group activates plcb2 group.
* adra2a group activates gnb5b group.
* adrb1 group activates gnas/116688614 [GNAS].
* L-Adrenaline/L-Noradrenaline is linked to 116705643 [SLC18A1_2] (relation type not given).
* Sodium cation/Calcium cation is linked to grik1 group (relation type not given).
* L-Glutamate is linked to slc17a8 (relation type not given).
* Histamine is linked to hrh1 and hrh2a/hrh2b (relation type not given).
* hrh2a/hrh2b activates gnas/116688614 [GNAS].
* hrh1 activates gna11b group.
* Histamine is linked to 116705643 [SLC18A1_2] (relation type not given).
* 4-Aminobutanoate is linked to gabbr1a/gabbr2/gabbr1b, gabra1 group (gabra1, gabrb1, gabrb3, gabrb2a, gabrb2b, gabrd, gabrg1, gabrg3, gabrg2, gabrzb, gabrb4, 116674208 [GABRB], 116674210 [GABRG], 116686742 [GABRP]) and slc6a1b/slc6a11b (relation type not given).
* gabbr1a/gabbr2/gabbr1b activates gnb5b group.
* Glycine is linked to glra1 group (glra1, glrbb, glra3, 116695521 [GLRB]) and slc6a5/slc6a9 (relation type not given).
* Cl- is linked to glra1 group (relation type not given).
* 4-Aminobutanoate is linked to 116706381 [SLC32A] (relation type not given).
* ATP/ADP/UTP is linked to p2ry2.1 group (p2ry2.1, p2ry4, p2ry6, 116692747 [P2RY1], si:dkey-6n21.13) (relation type not given).
* p2ry2.1 group activates gna11b group.
* Acetylcholine is linked to chrm3b group (chrm3b, chrm3a, chrm5a, chrm5b), chrm2a/chrm4a/116694648 [CHRM2] and chrna3 group (chrna3, chrna4b, chrna7a, chrna11, chrna8, chrnb5b, chrnb4, 116696326 [CHRNA7], 116702264 [CHRNB2]) (relation type not given).
* chrm2a/chrm4a/116694648 [CHRM2] activates gnb5b group.
* chrm3b group activates gna11b group.
* Glycine is linked to 116706381 [SLC32A] (relation type not given).
* ADP/UDP-glucose is linked to p2ry12/116682521 [P2RY13] (relation type not given).
* p2ry12/116682521 [P2RY13] activates gnb5b group.
* ATP is linked to p2rx2 group (p2rx2, p2rx1, p2rx3b, p2rx3a, p2rx4b, p2rx5, 116685645 [P2RX5]) (relation type not given).
* ATP is linked to 116688120 [ADORA1]/116688232 [ADORA1] (relation type not given).
* 116688120 [ADORA1]/116688232 [ADORA1] activates gnas/116688614 [GNAS].
* Adenosine is linked to adora2ab group (adora2ab, adora2b, 116686678 [ADORA2A], 116689814 [ADORA2A]) (relation type not given).
* adora2ab group activates gnb5b group.
* Sodium cation/Calcium cation is linked to p2rx2 group (relation type not given).
* ache/116684651 [ACHE]/116686163 [ACHE] is linked to chatb/chata via Choline.
* Sodium cation/Calcium cation is linked to chrna3 group (relation type not given).
* 116692391 [POMC]/116705856 [POMC] activates mc4r.
* mc4r activates gnas/116688614 [GNAS].
* ATP is linked to slc17a9b (relation type not given).
* Dopamine is linked to drd1b/116696641 [DRD1]/116706970 [DRD1], drd5a/116705466 [DRD5], drd2a/drd2l/drd3 and slc6a3 (relation type not given).
* drd1b/116696641 [DRD1]/116706970 [DRD1] activates 116689828 [GNAQ]/116704803 [GNAQ].
* drd2a/drd2l/drd3 activates gnb5b group.
* gnb5b group inhibits 116684799 [ADCY5]/116698375 [ADCY5].
* drd5a/116705466 [DRD5] activates gnal/gnas/116688614 [GNAS].
* gnal/gnas/116688614 [GNAS] activates 116684799 [ADCY5]/116698375 [ADCY5].
* 116684799 [ADCY5]/116698375 [ADCY5] is linked to prkacba/prkacbb/prkacaa via 3',5'-Cyclic AMP.
* Dopamine is linked to 116705643 [SLC18A1_2] (relation type not given).
* agrp/asip2b inhibits mc4r.
* 116692391 [POMC]/116705856 [POMC] activates ogfrl1/oprl1/oprm1.
* ogfrl1/oprl1/oprm1 activates gnb5b group.
* pdyn activates ogfrl1/oprl1/oprm1.
* tac1/116671163 [TAC4]/116690772 [TAC1] activates tacr1b/116686650 [TACR1]/116689714 [TACR1].
* tacr1b/116686650 [TACR1]/116689714 [TACR1] activates gna11b group.
* Serotonin is linked to htr2aa/htr2b/htr2cl1, htr4 group (htr4, htr6, htr7c, 116699417 [HTR4], si:dkey-247m21.3, 116705189 [HTR7]), htr1b/htr5ab/116706799 [HTR1], 116671744 [HTR3]/116703342 [HTR3] and slc6a4a/slc6a4b (relation type not given).
* htr1b/htr5ab/116706799 [HTR1] activates gnb5b group.
* htr4 group activates gnas/116688614 [GNAS].
* htr2aa/htr2b/htr2cl1 activates gna11b group.
* tac1/116690772 [TAC1] activates tacr2.
* tacr2 activates gna11b group.
* tac3a activates tacr3a/tacr3l.
* tacr3a/tacr3l activates gna11b group.
* Sodium cation is linked to 116671744 [HTR3]/116703342 [HTR3] (relation type not given).
* Serotonin is linked to 116705643 [SLC18A1_2] (relation type not given).

Genes:
* chatb (116670761): choline O-acetyltransferase-like [K00623; EC 2.3.1.6]
* chata (116705238): choline O-acetyltransferase-like [K00623; EC 2.3.1.6]
* 116684651: LOW QUALITY PROTEIN: crystal protein-like [K01049; EC 3.1.1.7]
* 116686163: crystal protein-like [K01049; EC 3.1.1.7]
* ache (116707181): acetylcholinesterase [K01049; EC 3.1.1.7]
* prkcaa (116670566): protein kinase C alpha type [K02677; EC 2.7.11.13]
* prkcab (116702478): protein kinase C alpha type isoform X1 [K02677; EC 2.7.11.13]
* chrm2a (116673037): muscarinic acetylcholine receptor M2 [K04130]
* 116694648: muscarinic acetylcholine receptor M2 [K04130]
* chrm3b (116671519): muscarinic acetylcholine receptor M3 [K04131]
* chrm3a (116705452): muscarinic acetylcholine receptor M3 [K04131]
* chrm4a (116673693): muscarinic acetylcholine receptor M4 [K04132]
* chrm5a (116669997): muscarinic acetylcholine receptor M5 [K04133]
* chrm5b (116706059): muscarinic acetylcholine receptor M5 [K04133]
* adra1aa (116686642): adrenergic receptor alpha-1A [K04135]
* adra1ab (116703872): adrenergic receptor alpha-1A [K04135]
* adra1b (116697412): alpha-1B adrenergic receptor [K04136]
* adra1d (116699331): alpha-1D adrenergic receptor [K04137]
* adra2a (116698395): adrenergic receptor alpha-2A [K04138]
* 116704980: adrenergic receptor alpha-2A [K04138]
* 116685787: alpha-2B adrenergic receptor-like [K04139]
* adra2b (116690098): alpha-2B adrenergic receptor-like [K04139]
* 116686383: alpha-2 adrenergic receptor [K04140]
* adra2c (116696637): alpha-2C adrenergic receptor-like [K04140]
* adra2db (116697400): alpha-2Db adrenergic receptor-like [K04140]
* adrb1 (116671621): beta-1 adrenergic receptor [K04141]
* 116686749: adrenergic receptor beta-2 [K04142]
* adrb2a (116697150): adrenergic receptor beta-2 [K04142]
* 116700756: adrenergic receptor beta-2 [K04142]
* 116696641: dopamine receptor D1 [K04144]
* drd1b (116700711): dopamine receptor D1 [K04144]
* 116706970: dopamine receptor D1 [K04144]
* drd2a (116680279): D(2) dopamine receptor [K04145]
* drd2l (116690976): dopamine receptor D2 [K04145]
* drd3 (116672402): dopamine receptor D3 [K04146]
* hrh1 (116687428): histamine H1 receptor [K04149]
* hrh2a (116696825): histamine receptor H2 [K04150]
* hrh2b (116700993): histamine receptor H2 [K04150]
* htr1b (116670081): 5-hydroxytryptamine receptor 1B-like [K04153]
* 116706799: LOW QUALITY PROTEIN: 5-hydroxytryptamine receptor 1B-like [K04153]
* htr2aa (116687410): 5-hydroxytryptamine receptor 2A [K04157]
* htr2b (116695297): 5-hydroxytryptamine receptor 2B [K04157]
* htr2cl1 (116707299): 5-hydroxytryptamine receptor 2 [K04157]
* htr4 (116696546): 5-hydroxytryptamine receptor 4 isoform X1 [K04160]
* 116699417: 5-hydroxytryptamine receptor 4 [K04160]
* si:dkey-247m21.3 (116704509): 5-hydroxytryptamine receptor 4 [K04160]
* htr5ab (116672419): 5-hydroxytryptamine receptor 5A [K04161]
* htr6 (116692505): 5-hydroxytryptamine receptor 6 [K04162]
* htr7c (116690047): 5-hydroxytryptamine receptor 7 [K04163]
* 116705189: 5-hydroxytryptamine receptor 7 [K04163]
* mc4r (116672434): melanocortin 4 receptor [K04202]
* oprm1 (116705105): mu-type opioid receptor [K04215]
* oprl1 (116692117): nociceptin receptor [K04216]
* tacr1b (116686202): tachykinin receptor 1 [K04222]
* 116686650: tachykinin receptor 1 [K04222]
* 116689714: tachykinin receptor 1 [K04222]
* tacr2 (116687398): substance-K receptor [K04223]
* tacr3a (116699381): neuromedin-K receptor [K04224]
* tacr3l (116699406): tachykinin receptor 3 [K04224]
* 116688120: adenosine receptor A1-like [K04265]
* 116688232: adenosine receptor A1-like [K04265]
* 116686678: adenosine receptor A2a [K04266]
* 116689814: adenosine receptor A2a [K04266]
* adora2ab (116704484): adenosine receptor A2a [K04266]
* adora2b (116700558): adenosine receptor A2b [K04267]
* p2ry2.1 (116686744): P2Y purinoceptor 2 [K04269]
* 116692747: P2Y purinoceptor 1-like [K04270]
* p2ry4 (116697287): P2Y purinoceptor 4 [K04271]
* si:dkey-6n21.13 (116707190): P2Y purinoceptor 4 [K04271]
* p2ry6 (116672601): P2Y purinoceptor 6 isoform X1 [K04272]
* p2ry12 (116685489): P2Y purinoceptor 12-like isoform X1 [K04298]
* prkacba (116695686): cAMP-dependent protein kinase catalytic subunit beta isoform X1 [K04345; EC 2.7.11.11]
* prkacbb (116698669): cAMP-dependent protein kinase catalytic subunit beta isoform X1 [K04345; EC 2.7.11.11]
* prkacaa (116703683): cAMP-dependent protein kinase catalytic subunit alpha isoform X1 [K04345; EC 2.7.11.11]
* gng12a (116698983): guanine nucleotide-binding protein G(I)/G(S)/G(O) subunit gamma-12 [K04347]
* 116703632: guanine nucleotide-binding protein G(I)/G(S)/G(O) subunit gamma-12-like [K04347]
* gnao1b (116687367): LOW QUALITY PROTEIN: guanine nucleotide-binding protein G(o) subunit alpha-like [K04534]
* 116694135: guanine nucleotide-binding protein G(o) subunit alpha isoform X1 [K04534]
* gnb1b (116687886): guanine nucleotide-binding protein G(I)/G(S)/G(T) subunit beta-1-like [K04536]
* gnb1a (116693251): guanine nucleotide-binding protein G(I)/G(S)/G(T) subunit beta-1 [K04536]
* gnb2 (116700628): guanine nucleotide-binding protein G(I)/G(S)/G(T) subunit beta-2 [K04537]
* gnb4 (116696286): guanine nucleotide-binding protein subunit beta-4 isoform X1 [K04538]
* gnb5b (116689854): guanine nucleotide-binding protein subunit beta-5b-like [K04539]
* gnb5a (116693883): guanine nucleotide-binding protein subunit beta-5 [K04539]
* gng3 (116699972): guanine nucleotide-binding protein G(I)/G(S)/G(O) subunit gamma-3 [K04540]
* gng4 (116705451): guanine nucleotide-binding protein G(I)/G(S)/G(O) subunit gamma-4 [K04541]
* gng5 (116695975): guanine nucleotide-binding protein G(I)/G(S)/G(O) subunit gamma-5 [K04542]
* 116699814: guanine nucleotide-binding protein G(I)/G(S)/G(O) subunit gamma-5-like [K04542]
* si:dkey-204f11.64 (116703418): guanine nucleotide-binding protein G(I)/G(S)/G(O) subunit gamma-5-like [K04542]
* gng7 (116670025): guanine nucleotide-binding protein G(I)/G(S)/G(O) subunit gamma-7 [K04543]
* gng8 (116700300): guanine nucleotide-binding protein G(I)/G(S)/G(O) subunit gamma-8 [K04544]
* si:ch211-286b5.5 (116703593): guanine nucleotide-binding protein G(I)/G(S)/G(O) subunit gamma-10 [K04545]
* gng10 (116704813): guanine nucleotide-binding protein G(I)/G(S)/G(O) subunit gamma-10 [K04545]
* gng13a (116705500): guanine nucleotide-binding protein G(I)/G(S)/G(O) subunit gamma-13-like [K04547]
* gngt1 (116701306): guanine nucleotide-binding protein G(T) subunit gamma-T1 [K04548]
* gngt2b (116671225): guanine nucleotide-binding protein G(I)/G(S)/G(O) subunit gamma-T2 [K04549]
* grm1b (116670337): metabotropic glutamate receptor 1 [K04603]
* grm1a (116705868): metabotropic glutamate receptor 1 isoform X1 [K04603]
* grm5b (116679383): metabotropic glutamate receptor 5 [K04604]
* grm5a (116700241): metabotropic glutamate receptor 5 [K04604]
* grm3 (116694681): metabotropic glutamate receptor 3 [K04606]
* grm6b (116687312): metabotropic glutamate receptor 6 [K04608]
* grm7 (116693154): metabotropic glutamate receptor 7 [K04609]
* grm8a (116672974): metabotropic glutamate receptor 8 [K04610]
* 116693719: metabotropic glutamate receptor 8 [K04610]
* gabbr1a (116690675): gamma-aminobutyric acid type B receptor [K04615]
* gabbr2 (116701309): gamma-aminobutyric acid type B receptor [K04615]
* gabbr1b (116702080): gamma-aminobutyric acid type B receptor [K04615]
* gnai1 (116673294): guanine nucleotide-binding protein G(i) subunit alpha-1 [K04630]
* 116688038: guanine nucleotide-binding protein G(i) subunit alpha-2 [K04630]
* 116688402: guanine nucleotide-binding protein G(i) subunit alpha-2-like [K04630]
* gnai3 (116692668): guanine nucleotide-binding protein G(i) subunit alpha-like [K04630]
* 116694650: guanine nucleotide-binding protein G(i) subunit alpha-1 [K04630]
* 116688614: guanine nucleotide-binding protein G(s) subunit alpha-like [K04632]
* gnas (116693014): guanine nucleotide-binding protein G(s) subunit alpha [K04632]
* gnal (116698856): guanine nucleotide-binding protein G(olf) subunit alpha isoform X1 [K04633]
* 116689828: guanine nucleotide-binding protein G(q) subunit alpha [K04634]
* 116704803: guanine nucleotide-binding protein G(q) subunit alpha-like isoform X1 [K04634]
* gna11b (116670588): guanine nucleotide-binding protein G(q) subunit alpha-like isoform X1 [K04635]
* 116695435: guanine nucleotide-binding protein G(q) subunit alpha-like isoform X1 [K04635]
* chrna3 (116692273): nicotinic acetylcholine receptor alpha-3 [K04805]
* chrna4b (116692500): nicotinic acetylcholine receptor alpha-4 [K04806]
* chrna7a (116692630): nicotinic acetylcholine receptor alpha-7 [K04809]
* 116696326: nicotinic acetylcholine receptor alpha-7 [K04809]
* chrna11 (116701659): nicotinic acetylcholine receptor alpha-7 [K04809]
* chrna8 (116702240): nicotinic acetylcholine receptor alpha-7 [K04809]
* chrnb5b (116696328): neuronal acetylcholine receptor subunit beta-2-like [K04813]
* 116702264: neuronal acetylcholine receptor subunit beta-2-like [K04813]
* chrnb4 (116692371): nicotinic acetylcholine receptor beta-4 [K04815]
* 116671744: 5-hydroxytryptamine receptor 3A-like [K04819]
* 116703342: 5-hydroxytryptamine receptor 3A-like [K04819]
* slc6a1b (116687427): sodium- and chloride-dependent GABA transporter 1 [K05034]
* slc6a2 (116690483): solute carrier family 6 (neurotransmitter transporter, noradrenalin) member 2 [K05035]
* slc6a3 (116690847): solute carrier family 6 (neurotransmitter transporter, dopamine) member 3 [K05036]
* slc6a4a (116682479): solute carrier family 6 (neurotransmitter transporter, serotonin) member 4 [K05037]
* slc6a4b (116690127): solute carrier family 6 (neurotransmitter transporter, serotonin) member 4 [K05037]
* slc6a5 (116691090): solute carrier family 6 (neurotransmitter transporter, glycine) member 5/9 [K05038]
* slc6a9 (116699554): solute carrier family 6 (neurotransmitter transporter, glycine) member 5/9 [K05038]
* slc6a11b (116687426): solute carrier family 6 (neurotransmitter transporter, GABA) member 11 [K05044]
* gabra1 (116700781): gamma-aminobutyric acid receptor subunit alpha-1-like [K05175]
* gabrb1 (116669779): gamma-aminobutyric acid receptor subunit beta [K05181]
* 116674208: gamma-aminobutyric acid receptor subunit beta [K05181]
* gabrb3 (116696055): gamma-aminobutyric acid receptor subunit beta [K05181]
* gabrb2a (116697167): gamma-aminobutyric acid receptor subunit beta [K05181]
* gabrb2b (116700777): gamma-aminobutyric acid receptor subunit beta [K05181]
* gabrd (116692678): gamma-aminobutyric acid receptor subunit delta [K05184]
* gabrg1 (116669799): gamma-aminobutyric acid receptor subunit gamma [K05186]
* 116674210: gamma-aminobutyric acid receptor subunit gamma [K05186]
* gabrg3 (116696057): gamma-aminobutyric acid receptor subunit gamma [K05186]
* gabrg2 (116700783): gamma-aminobutyric acid receptor subunit gamma [K05186]
* 116686742: gamma-aminobutyric acid receptor subunit pi-like [K05189]
* gabrzb (116705402): gamma-aminobutyric acid receptor subunit pi-like [K05189]
* gabrb4 (116699954): gamma-aminobutyric acid receptor subunit theta [K05192]
* glra1 (116696545): glycine receptor subunit alpha-1 isoform X1 [K05193]
* glra3 (116704537): glycine receptor alpha-3 [K05195]
* 116695521: glycine receptor subunit beta-like [K05196]
* glrbb (116696516): glycine receptor subunit beta [K05196]
* gria1a (116697368): glutamate receptor 1 [K05197]
* gria2b (116696511): glutamate receptor 2 [K05198]
* 116701446: glutamate receptor 2 [K05198]
* gria3b (116696445): glutamate receptor 3 isoform X1 [K05199]
* gria3a (116700606): glutamate receptor 3-like isoform X1 [K05199]
* gria4a (116679000): glutamate receptor 4 [K05200]
* gria4b (116700264): glutamate receptor 4 [K05200]
* grik1 (116687059): glutamate receptor, ionotropic kainate 1 [K05201]
* grik1a (116700093): glutamate receptor, ionotropic kainate 1 [K05201]
* grik3 (116690447): glutamate receptor, ionotropic kainate 3 [K05203]
* grik4 (116679127): glutamate receptor, ionotropic kainate 4 [K05204]
* grik5 (116691203): glutamate receptor, ionotropic kainate 5 [K05205]
* 116693067: glutamate receptor, ionotropic kainate 5 [K05205]
* grin1b (116689905): glutamate receptor ionotropic, NMDA 1 [K05208]
* grin1a (116704245): glutamate receptor ionotropic, NMDA 1 [K05208]
* grin2aa (116702658): glutamate receptor ionotropic, NMDA 2A [K05209]
* grin2bb (116702974): glutamate receptor ionotropic, NMDA 2B [K05210]
* grin2ba (116703511): glutamate receptor ionotropic, NMDA 2B [K05210]
* 116671409: glutamate receptor ionotropic, NMDA 2C [K05211]
* grin2ca (116703438): glutamate receptor ionotropic, NMDA 2C [K05211]
* grin2db (116691483): glutamate receptor ionotropic, NMDA 2D [K05212]
* grin2da (116701842): glutamate receptor ionotropic, NMDA 2D [K05212]
* grin3a (116704272): glutamate receptor ionotropic, NMDA 3A [K05213]
* grin3ba (116670145): glutamate receptor ionotropic, NMDA 3B [K05214]
* p2rx1 (116700088): P2X purinoceptor 1 isoform X1 [K05215]
* p2rx2 (116689801): P2X purinoceptor 2 [K05216]
* p2rx3b (116694700): P2X purinoceptor 3 [K05217]
* p2rx3a (116696336): P2X purinoceptor 3 [K05217]
* p2rx4b (116689091): P2X purinoceptor 4 [K05218]
* 116685645: P2X purinoceptor 5 [K05219]
* p2rx5 (116700748): P2X purinoceptor 5 [K05219]
* 116692391: proopiomelanocortin [K05228]
* 116705856: proopiomelanocortin [K05228]
* agrp (116692264): agouti related protein [K05231]
* asip2b (116699717): agouti related protein [K05231]
* tac1 (116686255): tachykinin 1 [K05239]
* 116690772: tachykinin 1 [K05239]
* tac3a (116692849): tachykinin 3 [K05240]
* 116671163: tachykinin 4 [K05241]
* 116689992: excitatory amino acid transporter 3-like isoform X1 [K05612]
* 116693165: excitatory amino acid transporter 3-like isoform X1 [K05612]
* 116689638: excitatory amino acid transporter 2-like isoform X1 [K05613]
* slc1a3a (116688902): excitatory amino acid transporter 1-like [K05614]
* slc1a3 (116704048): excitatory amino acid transporter 1 [K05614]
* slc1a7a (116699116): excitatory amino acid transporter 5-like [K05618]
* drd5a (116688155): dopamine receptor D5 [K05840]
* 116705466: dopamine receptor D5 [K05840]
* plcb2 (116670665): 1-phosphatidylinositol 4,5-bisphosphate phosphodiesterase beta-2 isoform X1 [K05858; EC 3.1.4.11]
* plcb3 (116686556): 1-phosphatidylinositol 4,5-bisphosphate phosphodiesterase beta-3-like [K05858; EC 3.1.4.11]
* 116705016: 1-phosphatidylinositol 4,5-bisphosphate phosphodiesterase beta-1-like [K05858; EC 3.1.4.11]
* plcb1l (116706249): 1-phosphatidylinositol 4,5-bisphosphate phosphodiesterase beta-1 isoform X1 [K05858; EC 3.1.4.11]
* plcb4b (116706250): 1-phosphatidylinositol 4,5-bisphosphate phosphodiesterase beta-4 [K05858; EC 3.1.4.11]
* gnb3a (116691275): guanine nucleotide-binding protein G(I)/G(S)/G(T) subunit beta-3 [K07825]
* gnb3b (116701907): guanine nucleotide-binding protein G(I)/G(S)/G(T) subunit beta-3-like [K07825]
* gng2 (116670393): guanine nucleotide-binding protein G(I)/G(S)/G(O) subunit gamma-2 [K07826]
* adcy1a (116695549): adenylate cyclase type 1-like [K08041; EC 4.6.1.1]
* 116699106: adenylate cyclase type 1-like isoform X1 [K08041; EC 4.6.1.1]
* adcy2a (116690645): adenylate cyclase type 2-like isoform X1 [K08042; EC 4.6.1.1]
* adcy2b (116701410): adenylate cyclase type 2 isoform X1 [K08042; EC 4.6.1.1]
* 116686433: adenylate cyclase type 3-like [K08043; EC 4.6.1.1]
* adcy3a (116699442): LOW QUALITY PROTEIN: adenylate cyclase type 3-like [K08043; EC 4.6.1.1]
* 116706561: adenylate cyclase type 3-like isoform X1 [K08043; EC 4.6.1.1]
* 116684799: adenylate cyclase type 5-like [K08045; EC 4.6.1.1]
* 116698375: adenylate cyclase type 5-like [K08045; EC 4.6.1.1]
* 116692318: adenylate cyclase type 6-like [K08046; EC 4.6.1.1]
* adcy6a (116692820): adenylate cyclase type 6 isoform X1 [K08046; EC 4.6.1.1]
* adcy7 (116693865): adenylate cyclase type 7 isoform X1 [K08047; EC 4.6.1.1]
* adcy8 (116698871): LOW QUALITY PROTEIN: adenylate cyclase type 8 [K08048; EC 4.6.1.1]
* si:dkey-206f10.1 (116705853): adenylate cyclase type 8-like isoform X1 [K08048; EC 4.6.1.1]
* adcy9b (116702848): adenylate cyclase type 9 isoform X1 [K08049; EC 4.6.1.1]
* adcy9a (116706628): adenylate cyclase type 9-like isoform X1 [K08049; EC 4.6.1.1]
* 116705643: synaptic vesicular amine transporter-like isoform X1 [K08155]
* 116682521: P2Y purinoceptor 13-like [K08388]
* slc17a8 (116693694): vesicular glutamate transporter 3 [K12302]
* slc17a9b (116692783): MFS transporter, ACS family, solute carrier family 17 (sodium-dependent inorganic phosphate cotransporter), member 9 [K12303]
* 116698254: high-affinity choline transporter 1-like [K14387]
* 116706381: vesicular inhibitory amino acid transporter-like [K15015]
* pdyn (116691939): proenkephalin B (prodynorphin) [K15840]
* prkcb (116703070): protein kinase C beta type isoform X1 [K19662; EC 2.7.11.13]
* 116705456: protein kinase C beta type isoform X1 [K19662; EC 2.7.11.13]
* prkcg (116691362): protein kinase C alpha type-like isoform X1 [K19663; EC 2.7.11.13]
* ogfrl1 (116697123): opioid growth factor receptor-like protein 1 [K27951]
